A KEGG organism pathway
Organism: Streptomyces bingchenggensis (Prokaryotes > Bacteria > Actinomycetota > Streptomyces)
Genes are placed on KEGG's reference pathway by orthology. The organism may not use every step.

[Reactions]
dTDP-glucose => dTDP-4-oxo-6-deoxy-D-glucose. dTDP-glucose <=> dTDP-4-oxo-6-deoxy-D-glucose + H2O (R06513, EC 4.2.1.46). Catalysed by dTDP-glucose 4,6-dehydratase: SBI_06865, nanG2 (SBI_08409), SBI_09445.
dTDP-4-oxo-6-deoxy-D-glucose => dTDP-3,4-dioxo-2,6-dideoxy-D-glucose. dTDP-4-oxo-6-deoxy-D-glucose <=> dTDP-3,4-dioxo-2,6-dideoxy-D-glucose + H2O (R05518, EC 4.2.1.159). Catalysed by dTDP-4-dehydro-6-deoxy-alpha-D-glucopyranose 2,3-dehydratase: SBI_06874, SBI_01545.
Malonyl-CoA => 3,5-Dihydroxyphenylacetyl-CoA. 4 Malonyl-CoA <=> 3,5-Dihydroxyphenylacetyl-CoA + 3 CoA + 4 CO2 + H2O (R06625, EC 2.3.1.246). Catalysed by 3,5-dihydroxyphenylacetyl-CoA synthase: SBI_03177.
3,5-Dihydroxyphenylglyoxylate => 3,5-Dihydroxy-phenylglycine. 3,5-Dihydroxy-phenylglycine + 2-Oxoglutarate <=> 3,5-Dihydroxyphenylglyoxylate + L-Glutamate (R06634, EC 2.6.1.103). Catalysed by (S)-3,5-dihydroxyphenylglycine transaminase: SBI_01124.
L-Tyrosine + 4-Hydroxyphenylglyoxylate => 3-(4-Hydroxyphenyl)pyruvate + L-4-Hydroxyphenylglycine. 4-Hydroxyphenylglyoxylate + L-Tyrosine <=> L-4-Hydroxyphenylglycine + 3-(4-Hydroxyphenyl)pyruvate (R06626, EC 2.6.1.103). Catalysed by (S)-3,5-dihydroxyphenylglycine transaminase: SBI_01124.
3-(4-Hydroxyphenyl)pyruvate => (S)-4-Hydroxymandelate. 3-(4-Hydroxyphenyl)pyruvate + Oxygen <=> (S)-4-Hydroxymandelate + CO2 (R06632, EC 1.13.11.46). Catalysed by 4-hydroxymandelate synthase: SBI_01126.
(S)-4-Hydroxymandelate => 4-Hydroxyphenylglyoxylate. (S)-4-Hydroxymandelate + Oxygen <=> 4-Hydroxyphenylglyoxylate + Hydrogen peroxide (R06633, EC 1.1.3.46). Catalysed by 4-hydroxymandelate oxidase: SBI_04778, SBI_01125.

[Other genes on the map]
SBI_00676: tryptophan halogenase [K16431; EC 1.14.19.-]
SBI_02990: glycosyl transferase [K16444; EC 2.4.1.310]

Name of this pathway: Biosynthesis of vancomycin group antibiotics - Streptomyces bingchenggensis
KEGG pathway sbh01055
Class: Metabolism > Metabolism of terpenoids and polyketides
